D-alanine biosynthesis in Chitinophaga skermanii

Class: Amino-acid biosynthesis. Proteins placed by automatic annotation (unreviewed entries).

Sub-pathway: D-alanine from L-alanine
Step 1 of 1: alanine racemase (EC 5.1.1.1). Genes: LX64_02973 (A0A327QJC1)
  L-alanine = D-alanine [RHEA:20249]
